IMP biosynthesis via de novo pathway in Campylobacter jejuni subsp. jejuni NCTC 11168 = ATCC 700819

Class: Purine metabolism. Proteins placed by automatic annotation (unreviewed entries).

Sub-pathway: N(1)-(5-phospho-D-ribosyl)glycinamide from 5-phospho-alpha-D-ribose 1-diphosphate
Step 1 of 2: amidophosphoribosyltransferase (EC 2.4.2.14). Genes: purF (Cj0196c, Q0PBU3)
  5-phospho-beta-D-ribosylamine + L-glutamate + diphosphate = 5-phospho-alpha-D-ribose 1-diphosphate + L-glutamine + H2O [RHEA:14905]

Sub-pathway: N(2)-formyl-N(1)-(5-phospho-D-ribosyl)glycinamide from N(1)-(5-phospho-D-ribosyl)glycinamide (10-formyl THF route)
Step 1 of 1: phosphoribosylglycinamide formyltransferase 1 (EC 2.1.2.2). Genes: purN (Cj0187c, Q0PBV2)
  N(1)-(5-phospho-beta-D-ribosyl)glycinamide + (6R)-10-formyltetrahydrofolate = N(2)-formyl-N(1)-(5-phospho-beta-D-ribosyl)glycinamide + (6S)-5,6,7,8-tetrahydrofolate + H(+) [RHEA:15053]

Sub-pathway: 5-amino-1-(5-phospho-D-ribosyl)imidazole from N(2)-formyl-N(1)-(5-phospho-D-ribosyl)glycinamide
Step 1 of 2: phosphoribosylformylglycinamidine synthase (EC 6.3.5.3). Genes: purS (Cj0513, Q0PB02)
  N(2)-formyl-N(1)-(5-phospho-beta-D-ribosyl)glycinamide + L-glutamine + ATP + H2O = 2-formamido-N(1)-(5-O-phospho-beta-D-ribosyl)acetamidine + L-glutamate + ADP + phosphate + H(+) [RHEA:17129]
Step 2 of 2: phosphoribosylformylglycinamidine cyclo-ligase (EC 6.3.3.1). Genes: purM (Cj1529c, Q0P896)
  2-formamido-N(1)-(5-O-phospho-beta-D-ribosyl)acetamidine + ATP = 5-amino-1-(5-phospho-beta-D-ribosyl)imidazole + ADP + phosphate + H(+) [RHEA:23032]

Sub-pathway: 5-amino-1-(5-phospho-D-ribosyl)imidazole-4-carboxylate from 5-amino-1-(5-phospho-D-ribosyl)imidazole (N5-CAIR route)
Step 2 of 2: 5-(carboxyamino)imidazole ribonucleotide mutase (EC 5.4.99.18). Genes: purE (Cj0702, Q0PAH7)
  5-carboxyamino-1-(5-phospho-D-ribosyl)imidazole + H(+) = 5-amino-1-(5-phospho-D-ribosyl)imidazole-4-carboxylate [RHEA:13193]

Sub-pathway: 5-amino-1-(5-phospho-D-ribosyl)imidazole-4-carboxamide from 5-amino-1-(5-phospho-D-ribosyl)imidazole-4-carboxylate
Step 2 of 2: adenylosuccinate lyase (EC 4.3.2.2). Genes: purB (Cj0023, Q0PCA2)
  N(6)-(1,2-dicarboxyethyl)-AMP = fumarate + AMP [RHEA:16853]
  (2S)-2-[5-amino-1-(5-phospho-beta-D-ribosyl)imidazole-4-carboxamido]succinate = 5-amino-1-(5-phospho-beta-D-ribosyl)imidazole-4-carboxamide + fumarate [RHEA:23920]

Sub-pathway: formate from 10-formyl-5,6,7,8-tetrahydrofolate
Step 1 of 1: formyltetrahydrofolate deformylase (EC 3.5.1.10). Genes: purU (Cj0790, Q0PAA0)
  (6R)-10-formyltetrahydrofolate + H2O = (6S)-5,6,7,8-tetrahydrofolate + formate + H(+) [RHEA:19833]

Not placed at a step:
Other members. Genes: Cj1394 (Q0P8L8)
